Organism: Brassica rapa
Source: MapMan bin assignment (PLAZA 5.0)

Genes assigned to this bin (109):
BraA09t35745Z, BraA03t15462Z, BraA09t37481Z, BraA03t10062Z, BraA06t27188Z, BraA02t05076Z, BraA05t19911Z, BraA04t17951Z, BraA06t26749Z, BraA08t34108Z, BraA02t09332Z, BraA01t04221Z, BraA08t34354Z, BraA06t26882Z, BraA04t17235Z, BraA06t27753Z, BraA01t00377Z, BraA04t17238Z, BraA03t11507Z, BraA09t36802Z, BraA05t19148Z, BraA08t33610Z, BraA04t16078Z, BraA09t40425Z, BraA01t03613Z,
BraA02t08694Z, BraA10t42733Z, BraA10t42515Z, BraA03t09711Z, BraA09t39758Z, BraA05t20354Z, BraA07t29972Z, BraA08t34195Z, BraA02t06606Z, BraA09t38951Z, BraA07t30528Z, BraA04t18194Z, BraA05t21102Z, BraA04t17233Z, BraA06t23578Z, BraA07t28114Z, BraA09t40213Z, BraA03t11579Z, BraA07t28051Z, BraA10t42941Z, BraA06t24676Z, BraA06t26482Z, BraA03t13271Z, BraA04t18270Z, BraA05t19961Z,
BraA08t32757Z, BraA09t36795Z, BraA08t32777Z, BraA06t26723Z, BraA08t35494Z, BraA04t16429Z, BraA06t26200Z, BraA08t33637Z, BraA09t36754Z, BraA01t00337Z, BraA03t11208Z, BraA07t31634Z, BraA02t05296Z, BraA05t19283Z, BraA02t08400Z, BraA01t02948Z, BraA10t44387Z, BraA09t42013Z, BraA06t25286Z, BraA01t00129Z, BraA03t11405Z, BraA05t21869Z, BraA07t30042Z, BraA09t36119Z, BraA06t27687Z,
BraA07t30246Z, BraA04t18587Z, BraA09t36357Z, BraA06t26267Z, BraA02t08972Z, BraA09t38974Z, BraA01t00264Z, BraA03t15373Z, BraA01t00427Z, BraA06t24156Z, BraA01t00207Z, BraA09t37448Z, BraA04t18561Z, BraA09t40536Z, BraA06t27617Z, BraA03t13733Z, BraA09t35856Z, BraA08t35520Z, BraA05t19198Z, BraA04t16091Z, BraA10t45183Z, BraA09t40851Z, BraA09t40420Z, BraA10t44940Z, BraA09t36819Z,
BraA09t38067Z, BraA04t16229Z, BraA04t17239Z, BraA02t07025Z, BraA05t19181Z, BraA04t18593Z, BraA09t41648Z, BraA02t08809Z, BraA03t13777Z

MapMan bin: RNA biosynthesis > transcriptional regulation > bZIP  transcription factor superfamily > transcription factor (bZIP)
Identifier: 15.5.4.1
Parent bin: RNA biosynthesis > transcriptional regulation > bZIP  transcription factor superfamily
